Alternate Carbon Metabolism in Solirubrobacter soli DSM 22325
Subsystem of EMBL GEMs Solirubrobacter soli DSM 22325, a genome-scale metabolic model of Solirubrobacter soli DSM 22325. It holds 124 reactions and 127 genes.
The model file names no subsystems; reactions are grouped by the subsystem or pathway that their identifiers have in BiGG, VMH, KEGG or MetaCyc, so a group may be only a fragment of its pathway.

1. 2-dehydro-D-gluconate reductase (NADH)
   H+ + NADH + 2-Dehydro-D-gluconate => D-Gluconate + NAD+  (cytosol)
   Genes: WP_028067219.1

2. 5-dehydro-D-gluconate reductase, EC 1.1.1.69
   5-Dehydro-D-gluconate + H+ + NADPH <=> D-Gluconate + NADP+  (cytosol)
   Genes: WP_028067394.1

3. 2-dehydro-D-gluconate reductase (NADPH), EC 1.1.1.215
   H+ + NADPH + 2-Dehydro-D-gluconate => D-Gluconate + NADP+  (cytosol)
   Genes: WP_028067219.1

4. 2hh24dd hydratase
   H2O + 2-Hydroxyhepta-2-4-dienedioate => 2,4-Dihydroxyhept-2-enedioate  (cytosol)
   Genes: WP_084286383.1

5. 2,4-dihydroxyhept-2-ene-1,7-dioic acid aldolase, EC 4.1.2.52
   2,4-Dihydroxyhept-2-enedioate => Pyruvate + Succinic semialdehyde  (cytosol)
   Genes: WP_053227707.1

6. Methylisocitrate lyase, EC 4.1.3.30
   Methylisocitrate <=> Pyruvate + Succinate  (cytosol)
   Genes: WP_028062571.1 or WP_037494134.1 or WP_053227451.1

7. 3-hydroxycinnamate hydroxylase, EC 1.14.13.127
   3-hydroxycinnamic acid + H+ + NADH + O2 => 2,3-dihydroxicinnamic acid + H2O + NAD+  (cytosol)
   Genes: WP_028068033.1

8. 2,3-dihydroxycinnamate 1,2-dioxygenase, EC 1.13.11.16
   2,3-dihydroxicinnamic acid + O2 => H+ + 2-hydroxy-6-ketononatrienedioate  (cytosol)

9. 2-hydroxy-6-ketononotrienedioate hydrolase, EC 3.7.1.14
   H2O + 2-hydroxy-6-ketononatrienedioate => Fumarate + H+ + 2-Oxopent-4-enoate  (cytosol)
   Genes: WP_084286295.1

10. 2-oxopent-4-enoate hydratase, EC 4.2.1.80
   H2O + 2-Oxopent-4-enoate => 4-Hydroxy-2-oxopentanoate  (cytosol)

11. 3-(3-hydroxy-phenyl)propionate hydroxylase, EC 1.14.13.127
   3-(3-hydroxy-phenyl)propionate + H+ + NADH + O2 => 3-(2,3-Dihydroxyphenyl)propanoate + H2O + NAD+  (cytosol)
   Genes: WP_028068033.1

12. 2,3-dihydroxypheylpropionate 1,2-dioxygenase, EC 1.13.11.16
   3-(2,3-Dihydroxyphenyl)propanoate + O2 => H+ + 2-Hydroxy-6-oxonona-2,4-diene-1,9-dioate  (cytosol)

13. 2-hydroxy-6-ketonona-2,4-dienedioic acid hydrolase, EC 3.7.1.14
   H2O + 2-Hydroxy-6-oxonona-2,4-diene-1,9-dioate => H+ + 2-Oxopent-4-enoate + Succinate  (cytosol)
   Genes: WP_084286295.1

14. Arbutin 6-phosphate glucohydrolase, EC 3.2.1.86
   Arbutin 6-phosphate + H2O => D-Glucose 6-phosphate + Hydroquinone  (cytosol)
   Genes: WP_028064921.1

15. Phosphoglucomutase, EC 5.4.2.5
   D-Glucose 1-phosphate <=> D-Glucose 6-phosphate  (cytosol)
   Genes: WP_028062722.1 or WP_028063611.1 or WP_028065181.1 or WP_028065268.1 or WP_053226176.1 or WP_053227492.1

16. N-acetylmuramate 6-phosphate hydrolase, EC 4.2.1.126
   N-acetylmuramate 6-phosphate + H2O => N-Acetyl-D-glucosamine 6-phosphate + D-Lactate  (cytosol)
   Genes: WP_028066093.1

17. N-acetylglucosamine-6-phosphate deacetylase, EC 3.5.1.25
   N-Acetyl-D-glucosamine 6-phosphate + H2O => Acetate + D-Glucosamine 6-phosphate  (cytosol)
   Genes: WP_028064247.1

18. N-acetylmannosamine 6-phosphate epimerase, EC 5.1.3.9
   N-Acetyl-D-mannosamine 6-phosphate <=> N-Acetyl-D-glucosamine 6-phosphate  (cytosol)

19. N-Acetylneuraminate lyase, EC 4.1.3.3
   N-Acetylneuraminate => N-Acetyl-D-mannosamine + Pyruvate  (cytosol)

20. N-acetyl-D-mannosamine kinase, EC 2.7.1.60
   N-Acetyl-D-mannosamine + ATP => N-Acetyl-D-mannosamine 6-phosphate + ADP + H+  (cytosol)

21. Alcohol dehydrogenase (methanol), EC 1.1.1.244
   Methanol + NAD+ <=> Formaldehyde + H+ + NADH  (cytosol)
   Genes: WP_028066491.1

22. Alcohol dehydrogenase (glycerol), EC 1.1.1.72
   D-Glyceraldehyde + H+ + NADH <=> Glycerol + NAD+  (cytosol)
   Genes: WP_028065191.1 or WP_028066491.1

23. Glycerol kinase, EC 2.7.1.30
   ATP + Glycerol => ADP + Glycerol 3-phosphate + H+  (cytosol)
   Genes: WP_028066920.1

24. Glycerol-3-phosphate dehydrogenase (NADP), EC 1.1.1.94
   Glycerol 3-phosphate + NADP+ <=> Dihydroxyacetone phosphate + H+ + NADPH  (cytosol)
   Genes: WP_084284288.1 or WP_084285219.1

25. Rhamnulose-1-phosphate aldolase, EC 4.1.2.19
   L-Rhamnulose 1-phosphate <=> Dihydroxyacetone phosphate + L-Lactaldehyde  (cytosol)

26. Tagatose-bisphosphate aldolase, EC 4.1.2.40
   D-Tagatose 1,6-biphosphate <=> Dihydroxyacetone phosphate + Glyceraldehyde 3-phosphate  (cytosol)

27. Lactaldehyde dehydrogenase, EC 1.2.1.22
   H2O + L-Lactaldehyde + NAD+ => 2 H+ + L-Lactate + NADH  (cytosol)
   Genes: WP_028063128.1 or WP_028063567.1 or WP_028065191.1 or WP_028067456.1

28. Alcohol dehydrogenase (butanol), EC 1.1.1, 1.1.1.-
   NAD+ + Butanol <=> Butanal + H+ + NADH  (cytosol)
   Genes: WP_028066491.1

29. Aldehyde dehydrogenase (butanal, NAD)
   Butanal + H2O + NAD+ => Butyrate (n-C4:0) + 2 H+ + NADH  (cytosol)
   Genes: WP_028067456.1

30. Aldehyde dehydrogenase (phenylacetaldehyde, NAD), EC 1.2.1.5
   H2O + NAD+ + Phenylacetaldehyde <=> 2 H+ + NADH + Phenylacetic acid  (cytosol)
   Genes: WP_028067458.1 or WP_037500889.1

31. Phenylacetate-CoA ligase, EC 6.2.1.30
   ATP + CoA + Phenylacetic acid => AMP + Phenylacetyl-CoA + Diphosphate  (cytosol)
   Genes: WP_028062189.1

32. Ring 1,2-phenylacetyl-CoA epoxidase (NADPH)
   H+ + NADPH + O2 + Phenylacetyl-CoA => H2O + NADP+ + Ring 1,2-epoxyphenylacetyl-CoA  (cytosol)

33. Ring 1,2-epoxyphenylacetyl-CoA isomerase (oxepin-CoA forming)
   Ring 1,2-epoxyphenylacetyl-CoA <=> 2-oxepin-2(3H)-ylideneacetyl-CoA  (cytosol)
   Genes: WP_028065857.1

34. Oxepin-CoA hydrolase/ 3-oxo-5,6-dehydrosuberyl-CoA semialdehyde dehydrogenase (NADP+)
   2-oxepin-2(3H)-ylideneacetyl-CoA + 2 H2O + NADP+ => 3-oxo-5,6-dehydrosuberyl-CoA + 2 H+ + NADPH  (cytosol)

35. 3-oxo-5,6-dehydrosuberyl-CoA thiolase, EC 2.3.1.223
   3-oxo-5,6-dehydrosuberyl-CoA + CoA => 2,3-dehydroadipyl-CoA + Acetyl-CoA  (cytosol)
   Genes: WP_028062982.1 and WP_028065857.1

36. 2,3-dehydroadipyl-CoA hydratase, EC 4.2.1.17
   2,3-dehydroadipyl-CoA + H2O <=> (3S)-3-Hydroxyadipyl-CoA  (cytosol)
   Genes: WP_028063558.1 or WP_084285873.1

37. 3-hydroxyadipyl-CoA dehydrogenase (NAD+), EC 1.1.1.35
   (3S)-3-Hydroxyadipyl-CoA + NAD+ <=> H+ + NADH + 3-Oxoadipyl-CoA  (cytosol)

38. Allantoate amidohydrolase, EC 3.5.3.9
   Allantoate + 2 H+ + 2 H2O => CO2 + 2 Ammonium + (-)-Ureidoglycolate  (cytosol)
   Genes: WP_028066210.1

39. Arginine deiminase, EC 3.5.3.6
   L-Arginine + H2O => L-Citrulline + Ammonium  (cytosol)
   Genes: WP_028066937.1

40. 6-phospho-beta-glucosidase
   H2O + 6pgg c => D-Glucose 6-phosphate + D-Glucose  (cytosol)
   Genes: WP_028064921.1

41. Xylose isomerase, EC 5.3.1.5
   D-Glucose <=> D-Fructose  (cytosol)
   Genes: WP_053227823.1 or WP_053227842.1

42. Hexokinase (D-fructose:ATP), EC 2.7.1.4
   ATP + D-Fructose => ADP + D-Fructose 6-phosphate + H+  (cytosol)
   Genes: WP_028063655.1

43. Mannose-6-phosphate isomerase, EC 5.3.1.8
   D-Mannose 6-phosphate <=> D-Fructose 6-phosphate  (cytosol)
   Genes: WP_028063086.1

44. 3,5-cyclic-nucleotide phosphodiesterase
   H2O + Cyclic diguanosine monophosphate => H+ + 5-Phosphoguanylyl(3->5)guanosine  (cytosol)
   Genes: WP_028062634.1 or WP_028064595.1 or WP_037495392.1 or WP_053225708.1 or WP_053225866.1 or WP_053225933.1 or WP_053226111.1 or WP_053226910.1 or WP_053227087.1 or WP_053227322.1 or WP_084284062.1 or WP_084285099.1 or WP_084285645.1

45. Cytidine hydrolase, EC 3.2.2.8
   Cytidine + H2O => Cytosine + D-Ribose  (cytosol)
   Genes: WP_028062297.1

46. Ribokinase, EC 2.7.1.15
   ATP + D-Ribose => ADP + H+ + Alpha-D-Ribose 5-phosphate  (cytosol)
   Genes: WP_028065005.1 or WP_028067172.1 or WP_037502032.1 or WP_053226750.1 or WP_084284003.1

47. Phosphopentomutase, EC 5.4.2, 5.4.2.2, 5.4.2.7
   Alpha-D-Ribose 1-phosphate <=> Alpha-D-Ribose 5-phosphate  (cytosol)
   Genes: WP_028065181.1 or WP_037499802.1

48. Deoxyribokinase, EC 2.7.1.15
   ATP + Deoxyribose => 2-Deoxy-D-ribose 5-phosphate + ADP + H+  (cytosol)
   Genes: WP_037502032.1

49. Deoxyribose-phosphate aldolase, EC 4.1.2.4
   2-Deoxy-D-ribose 5-phosphate => Acetaldehyde + Glyceraldehyde 3-phosphate  (cytosol)
   Genes: WP_053227135.1

50. Aldehyde dehydrogenase (acetaldehyde, NAD), EC 1.2.1.5
   Acetaldehyde + H2O + NAD+ => Acetate + 2 H+ + NADH  (cytosol)
   Genes: WP_028062405.1 or WP_028062440.1 or WP_028063039.1 or WP_028063567.1 or WP_028067456.1 or WP_037500889.1

51. Phosphopentomutase 2 (deoxyribose), EC 5.4.2.7
   2-Deoxy-D-ribose 1-phosphate <=> 2-Deoxy-D-ribose 5-phosphate  (cytosol)
   Genes: WP_037499802.1

52. D(-)-tartrate dehydratase, EC 4.2.1.81
   D-tartrate => H2O + Oxaloacetate  (cytosol)
   Genes: WP_084284037.1

53. 2-methylcitrate synthase, EC 2.3.3.5
   H2O + Oxaloacetate + Propanoyl-CoA => 2-Methylcitrate + CoA + H+  (cytosol)

54. 2-methylcitrate dehydratase, EC 4.2.1.79
   2-Methylcitrate => Cis-2-Methylaconitate + H2O  (cytosol)

55. 2-methylisocitrate dehydratase, EC 4.2.1.99
   Cis-2-Methylaconitate + H2O <=> Methylisocitrate  (cytosol)
   Genes: WP_028063051.1

56. Beta-fructofuranosidase, EC 3.2.1.26
   H2O + Sucrose 6-phosphate => D-Fructose + D-Glucose 6-phosphate  (cytosol)
   Genes: WP_028063675.1

57. Fructose-1-phosphate kinase, EC 2.7.1.56
   ATP + D-Fructose 1-phosphate => ADP + D-Fructose 1,6-bisphosphate + H+  (cytosol)
   Genes: WP_028065280.1

58. A-galactosidase (melibiose), EC 3.2.1.22
   H2O + Melibiose => D-Galactose + D-Glucose  (cytosol)
   Genes: WP_028065224.1

59. Galactokinase, EC 2.7.1.6
   ATP + D-Galactose <=> ADP + Alpha-D-Galactose 1-phosphate + H+  (cytosol)
   Genes: WP_053227764.1

60. UDPglucose--hexose-1-phosphate uridylyltransferase, EC 2.7.7.12
   Alpha-D-Galactose 1-phosphate + UDPglucose <=> D-Glucose 1-phosphate + UDPgalactose  (cytosol)

61. Maltodextrin phosphorylase (maltopentaose), EC 2.4.1.1
   Maltopentaose + Phosphate <=> D-Glucose 1-phosphate + Maltotetraose  (cytosol)

62. Amylomaltase (maltotetraose), EC 2.4.1.25
   Maltose + Maltotetraose => D-Glucose + Maltopentaose  (cytosol)
   Genes: WP_028062304.1

63. Amylomaltase (maltopentaose), EC 2.4.1.25
   Maltose + Maltopentaose => D-Glucose + Maltohexaose  (cytosol)
   Genes: WP_028062304.1

64. Amylomaltase (maltohexaose), EC 2.4.1.25
   Maltose + Maltohexaose => D-Glucose + Maltoheptaose  (cytosol)
   Genes: WP_028062304.1

65. Maltodextrin glucosidase (maltoheptaose), EC 3.2.1.20
   H2O + Maltoheptaose => D-Glucose + Maltohexaose  (cytosol)
   Genes: WP_037496227.1

66. Maltodextrin glucosidase (maltohexaose), EC 3.2.1.20
   H2O + Maltohexaose => D-Glucose + Maltopentaose  (cytosol)
   Genes: WP_037496227.1

67. Maltodextrin glucosidase (maltopentaose), EC 3.2.1.74
   H2O + Maltopentaose => D-Glucose + Maltotetraose  (cytosol)
   Genes: WP_037496227.1

68. Maltodextrin glucosidase (maltotetraose)
   H2O + Maltotetraose => D-Glucose + Maltotriose  (cytosol)
   Genes: WP_037496227.1

69. Amylomaltase (maltotriose), EC 2.4.1.25
   Maltose + Maltotriose => D-Glucose + Maltotetraose  (cytosol)
   Genes: WP_028062304.1

70. Maltooligosyltrehalose synthase (maltotetraose)
   Maltotetraose => Maltosyltrehalose  (cytosol)

71. Maltooligosyltrehalose trehalohydrolase (maltosyltrehalose)
   H2O + Maltosyltrehalose => Maltose + Trehalose  (cytosol)
   Genes: WP_028062296.1

72. Maltose trehalose isomerase, EC 5.4.99.16
   Trehalose <=> Maltose  (cytosol)
   Genes: WP_053225750.1

73. Maltodextrin glucosidase (maltotriose), EC 3.2.1.20
   H2O + Maltotriose => D-Glucose + Maltose  (cytosol)
   Genes: WP_037496227.1

74. Maltooligosyltrehalose synthase (maltopentaose)
   Maltopentaose => Maltotriosyltrehalose  (cytosol)

75. Maltooligosyltrehalose trehalohydrolase (maltotriosyltrehalose)
   H2O + Maltotriosyltrehalose => Maltotriose + Trehalose  (cytosol)
   Genes: WP_028062296.1

76. Maltooligosyltrehalose synthase (maltohexaose)
   Maltohexaose => Maltotetraosyltrehalose  (cytosol)

77. Maltooligosyltrehalose trehalohydrolase (maltotetraosyltrehalose)
   H2O + Maltotetraosyltrehalose => Maltotetraose + Trehalose  (cytosol)
   Genes: WP_028062296.1

78. Maltooligosyltrehalose synthase (maltoheptaose)
   Maltoheptaose => Maltopentaosyltrehalose  (cytosol)

79. Maltooligosyltrehalose trehalohydrolase (maltopentaosyltrehalose)
   H2O + Maltopentaosyltrehalose => Maltopentaose + Trehalose  (cytosol)
   Genes: WP_028062296.1

80. UDPglucose 4-epimerase, EC 5.1.3.2
   UDPglucose <=> UDPgalactose  (cytosol)
   Genes: WP_028062364.1 or WP_028062438.1 or WP_028062468.1 or WP_028065006.1 or WP_037497778.1 or WP_053226923.1 or WP_053227779.1 or WP_064750476.1

81. Glucarate dehydratase, EC 4.2.1.40
   D-Glucarate => 5-Dehydro-4-deoxy-D-glucarate + H2O  (cytosol)

82. 5-dehydro-4-deoxyglucarate aldolase, EC 4.1.2.20
   5-Dehydro-4-deoxy-D-glucarate => 2-Hydroxy-3-oxopropanoate + Pyruvate  (cytosol)
   Genes: WP_053227106.1

83. Hydroxypyruvate isomerase, EC 5.3.1.22
   Hydroxypyruvate <=> 2-Hydroxy-3-oxopropanoate  (cytosol)
   Genes: WP_064750371.1

84. Tartronate semialdehyde reductase, EC 1.1.1.60
   2-Hydroxy-3-oxopropanoate + H+ + NADH <=> (R)-Glycerate + NAD+  (cytosol)
   Genes: WP_028065295.1 or WP_028066430.1

85. Galactitol-1-phosphate dehydrogenase, EC 1.1.1.251, 1.1.1.
   Galactitol 1-phosphate + NAD+ <=> H+ + NADH + D-Tagatose 6-phosphate  (cytosol)
   Genes: WP_028068081.1

86. Phosphofructokinase, EC 2.7.1.56
   ATP + D-Tagatose 6-phosphate => ADP + H+ + D-Tagatose 1,6-biphosphate  (cytosol)
   Genes: WP_053226505.1

87. Glucuronate isomerase (D-glucuronate), EC 5.3.1.12
   D-Glucuronate <=> D-Fructuronate  (cytosol)

88. Mannonate oxidoreductase, EC 1.1.1.57
   D-Mannonate + NAD+ <=> D-Fructuronate + H+ + NADH  (cytosol)
   Genes: WP_028067675.1 or WP_084284655.1

89. Hydroxypyruvate reductase (NADH), EC 1.1.1.81
   H+ + Hydroxypyruvate + NADH => (R)-Glycerate + NAD+  (cytosol)
   Genes: WP_028063640.1 or WP_028064242.1 or WP_028066589.1 or WP_028067219.1

90. Hydroxypyruvate reductase (NADPH), EC 1.1.1.81
   H+ + Hydroxypyruvate + NADPH => (R)-Glycerate + NADP+  (cytosol)
   Genes: WP_028067219.1

91. L-idonate 5-dehydrogenase, EC 1.1.1.366
   5-Dehydro-D-gluconate + H+ + NADH <=> L-Idonate + NAD+  (cytosol)
   Genes: WP_028063691.1

92. L-indonate 5-dehydrogenase (NADP), EC 1.1.1.264
   5-Dehydro-D-gluconate + H+ + NADPH => L-Idonate + NADP+  (cytosol)
   Genes: WP_028063691.1

93. Ketoinositol reductase
   Myo-Inositol + NADP+ <=> H+ + NADPH + 2-Inosose  (cytosol)
   Genes: WP_037498450.1 or WP_053226847.1

94. B-galactosidase, EC 3.2.1.23
   H2O + Lactose => D-Galactose + D-Glucose  (cytosol)
   Genes: WP_028062340.1 or WP_028063541.1 or WP_053226967.1

95. B-galactosidase, EC 3.2.1.23
   H2O + Lactose => D-Galactose + D-Glucose  (periplasm)
   Genes: WP_028062340.1 or WP_028066068.1

96. Malate decarboxylating oxidoreductase (decarboxylating), EC 1.1.1.83
   D-Malate + NAD+ => CO2 + NADH + Pyruvate  (cytosol)
   Genes: WP_028064287.1

97. Methylmalonyl-CoA mutase
   Succinyl-CoA => (S)-Methylmalonyl-CoA  (cytosol)
   Genes: WP_028065834.1

98. Methylmalonyl-CoA decarboxylase, EC 4.1.1.9
   H+ + (S)-Methylmalonyl-CoA => CO2 + Propanoyl-CoA  (cytosol)

99. Phosphate acetyltransferase, EC 2.3.1.8
   Phosphate + Propanoyl-CoA => CoA + Propanoyl phosphate  (cytosol)

100. Propionate kinase, EC 2.7.2.15
   ADP + Propanoyl phosphate <=> ATP + Propionate (n-C3:0)  (cytosol)
   Genes: WP_028066120.1

101. Acetate-CoA ligase (ADP-forming), EC 6.2.1.13
   ATP + CoA + Propionate (n-C3:0) => ADP + Phosphate + Propanoyl-CoA  (cytosol)
   Genes: WP_037494306.1

102. Methylmalonyl-CoA epimerase, EC 5.1.99.1
   (R)-Methylmalonyl-CoA <=> (S)-Methylmalonyl-CoA  (cytosol)
   Genes: WP_028061886.1 or WP_028064405.1

103. Methylmalonyl-CoA mutase, EC 5.4.99.2
   Succinyl-CoA => (R)-Methylmalonyl-CoA  (cytosol)
   Genes: WP_028063192.1 or WP_028065834.1 or (WP_028062681.1 and WP_053225831.1)

104. D-mannonate hydrolyase, EC 4.2.1.8
   D-Mannonate => 2-Dehydro-3-deoxy-D-gluconate + H2O  (cytosol)

105. Phosphoglycolate phosphatase, EC 3.1.3.18
   2-Phosphoglycolate + H2O => Glycolate + Phosphate  (cytosol)
   Genes: WP_028062328.1 or WP_028064353.1 or WP_028066730.1 or WP_084284077.1

106. Glycolate oxidase
   Glycolate + Ubiquinone-8 => Glyoxylate + Ubiquinol-8  (cytosol)
   Genes: WP_028064117.1 or (WP_028067925.1 and WP_028067926.1 and WP_084286324.1)

107. Glycolate oxidase
   Glycolate + Menaquinone 8 => Glyoxylate + Menaquinol 8  (cytosol)
   Genes: WP_028064117.1 or (WP_028067925.1 and WP_028067926.1 and WP_084286324.1)

108. Glycolate oxidase
   2-Demethylmenaquinone 8 + Glycolate => 2-Demethylmenaquinol 8 + Glyoxylate  (cytosol)
   Genes: WP_028064117.1 or (WP_028067925.1 and WP_028067926.1 and WP_084286324.1)

109. Phosphomannomutase, EC 5.4.2.8
   D-Mannose 1-phosphate <=> D-Mannose 6-phosphate  (cytosol)
   Genes: WP_028062638.1 or WP_028065181.1 or WP_028065268.1

110. Mannose 6-phosphate phosphatase
   H2O + D-Mannose 6-phosphate => D-Mannose + Phosphate  (cytosol)
   Genes: WP_053227791.1

111. L-rhamnose isomerase, EC 5.3.1.14
   L-Rhamnose <=> L-Rhamnulose  (cytosol)
   Genes: WP_037501193.1

112. Rhamnulokinase, EC 2.7.1.5
   ATP + L-Rhamnulose => ADP + H+ + L-Rhamnulose 1-phosphate  (cytosol)
   Genes: WP_084286084.1

113. Sucrose hydrolyzing enzyme, EC 3.2.1.48
   H2O + Sucrose => D-Fructose + D-Glucose  (cytosol)
   Genes: WP_028063675.1 or WP_037496227.1

114. Trehalose-6-phosphate hydrolase, EC 3.2.1.93
   H2O + Alpha,alpha'-Trehalose 6-phosphate => D-Glucose 6-phosphate + D-Glucose  (cytosol)
   Genes: WP_028066310.1 or WP_037496227.1 or WP_053227811.1

115. Trehalose-phosphatase, EC 3.1.3.12
   H2O + Alpha,alpha'-Trehalose 6-phosphate => Phosphate + Trehalose  (cytosol)
   Genes: WP_028065720.1

116. Uridine hydrolase, EC 3.2.2.3
   H2O + Uridine => D-Ribose + Uracil  (cytosol)
   Genes: WP_028062297.1

117. Xylose isomerase, EC 5.3.1.5
   D-Xylose <=> D-Xylulose  (cytosol)
   Genes: WP_053227823.1 or WP_053227842.1

118. Xylulokinase, EC 2.7.1.17
   ATP + D-Xylulose => ADP + H+ + D-Xylulose 5-phosphate  (cytosol)
   Genes: WP_037503402.1 or WP_084285086.1

119. Formyl-CoA Transferase, EC 2.8.3.16
   Formyl-CoA + Oxalate <=> Formate + Oxalyl-CoA  (cytosol)
   Genes: WP_084284784.1

120. Oxalyl-CoA decarboxylase, EC 4.1.1.8
   H+ + Oxalyl-CoA => CO2 + Formyl-CoA  (cytosol)

121. Gamma-glutamyl-gamma aminobutyric acid dehydrogenase, EC 1.2.1.-
   Gamma-glutamyl-gamma-butyraldehyde + H2O + NADP+ <=> Gamma-glutamyl-gamma aminobutyric acid + 2 H+ + NADPH  (cytosol)
   Genes: WP_028063567.1 or WP_037500889.1

122. Gamma-glutamyl-gamma-aminobutyric acid hydrolase, EC 3.5.1.94
   Gamma-glutamyl-gamma aminobutyric acid + H2O => 4-Aminobutanoate + L-Glutamate  (cytosol)

123. Gamma glutamyl putrescine synthase, EC 6.3.1.11
   ATP + L-Glutamate + Putrescine => ADP + Gamma-glutamyl-putrescine + H+ + Phosphate  (cytosol)

124. Gamma glutamyl putrescine oxidase
   Gamma-glutamyl-putrescine + H2O + O2 => Gamma-glutamyl-gamma-butyraldehyde + Hydrogen peroxide + Ammonium  (cytosol)
   Genes: WP_053227331.1

Genes: WP_028067219.1, WP_084286383.1, WP_028068033.1, WP_028067394.1, WP_028064921.1, WP_037494306.1, WP_028066093.1, WP_028064247.1, WP_028066491.1, WP_028065191.1, WP_028067458.1, WP_037500889.1, WP_028062405.1, WP_028062440.1, WP_028063039.1, WP_028063567.1, WP_028067456.1, WP_028066210.1, WP_028062304.1, WP_028066937.1, WP_028062634.1, WP_028064595.1, WP_037495392.1, WP_053225708.1, WP_053225866.1, WP_053225933.1, WP_053226111.1, WP_053226910.1, WP_053227087.1, WP_053227322.1, WP_084284062.1, WP_084285099.1, WP_084285645.1, WP_028062297.1, WP_028063558.1, WP_084285873.1, WP_053227707.1, WP_037502032.1, WP_053227135.1, WP_084284037.1, WP_028063675.1, WP_084284784.1, WP_028065280.1, WP_084284288.1, WP_084285219.1, WP_053227764.1, WP_028065224.1, WP_053227331.1, WP_053227106.1, WP_028068081.1, WP_028064117.1, WP_028067925.1, WP_028067926.1, WP_084286324.1, WP_028066920.1, WP_028063655.1, WP_084286295.1, WP_064750371.1, WP_028063640.1, WP_028064242.1, WP_028066589.1, WP_028063691.1, WP_037498450.1, WP_053226847.1, WP_028062340.1, WP_028063541.1, WP_053226967.1, WP_028066068.1, WP_028063128.1, WP_028064287.1, WP_028063086.1, WP_028067675.1, WP_084284655.1, WP_028062571.1, WP_037494134.1, WP_053227451.1, WP_028063051.1, WP_037496227.1, WP_028061886.1, WP_028064405.1, WP_028065834.1, WP_028063192.1, WP_028062681.1, WP_053225831.1, WP_053227791.1, WP_028062296.1, WP_053225750.1, WP_028062982.1, WP_028065857.1, WP_028062189.1, WP_053226505.1, WP_028062328.1, WP_028064353.1, WP_028066730.1, WP_084284077.1, WP_028062722.1, WP_028063611.1, WP_028065181.1, WP_028065268.1, WP_053226176.1, WP_053227492.1, WP_028062638.1, WP_028066120.1, WP_037499802.1, WP_028065005.1, WP_028067172.1, WP_053226750.1, WP_084284003.1, WP_037501193.1, WP_084286084.1, WP_028066310.1, WP_053227811.1, WP_028065720.1, WP_028065295.1, WP_028066430.1, WP_028062364.1, WP_028062438.1, WP_028062468.1, WP_028065006.1, WP_037497778.1, WP_053226923.1, WP_053227779.1, WP_064750476.1, WP_053227823.1, WP_053227842.1, WP_037503402.1, WP_084285086.1